Clusters of the STRING functional association network
Organism: Phoenix dactylifera

Mixed, incl. Selenoprotein SelK_SelG , and Regulation of cell cycle checkpoint: LOC103697656, LOC103701820, LOC103711741, LOC103712757, LOC103716503, LOC103720299
Rdx family, and Spermatid development: LOC103706025, LOC103718302, LOC103718428, LOC103720256, LOC103718117
Mixed, incl. Auxin responsive protein, and K+ potassium transporter: LOC103708569, LOC103708942, LOC103712475, LOC103714776, LOC103714966, LOC103720055, LOC103722597, LOC103724009, LOC103695823, LOC103724362
Auxin responsive protein, and Anchored component of plasma membrane: LOC103708569, LOC103714776, LOC103714966, LOC103722597, LOC103724009
Mixed, incl. tRNA 5-leader removal, and Endoribonuclease complex: LOC103695552, LOC103695735, LOC103696071, LOC103698808, LOC103700918, LOC103701231, LOC103701235, LOC103701977, LOC103702472, LOC103702617, LOC103702912, LOC103703076, LOC103703120, LOC103703756, LOC103704988, LOC103705849, LOC103708506, LOC103708675, LOC103709116, LOC103712002, LOC103713201, LOC103716156, LOC103717266, LOC103717918, LOC103720324, LOC103721147, LOC103721423, LOC103722396, LOC103722782, LOC103722936, LOC103722799, LOC108510800, LOC113462369, LOC113462586, LOC103709376, LOC103721013, LOC103718907
Mixed, incl. tRNA 5-leader removal, and Endoribonuclease complex: LOC103695552, LOC103696071, LOC103701231, LOC103701235, LOC103701977, LOC103702472, LOC103702617, LOC103702912, LOC103703076, LOC103703120, LOC103703756, LOC103704988, LOC103705849, LOC103708506, LOC103708675, LOC103709116, LOC103713201, LOC103716156, LOC103717266, LOC103717918, LOC103721147, LOC103721423, LOC103722396, LOC103722782, LOC103722936, LOC103722799, LOC113462369, LOC113462586, LOC103709376, LOC103721013, LOC103718907
Ribonuclease MRP complex, and Ribonuclease P activity: LOC103696071, LOC103701231, LOC103702617, LOC103702912, LOC103703076, LOC103703120, LOC103704988, LOC103708506, LOC103709116, LOC103716156, LOC103717266, LOC103717918, LOC103722396, LOC113462586, LOC103709376, LOC103721013
Ribonuclease P activity, and Ribonuclease MRP complex: LOC103696071, LOC103702617, LOC103702912, LOC103703076, LOC103704988, LOC103708506, LOC103717918, LOC103722396, LOC113462586, LOC103709376, LOC103721013
Ribonuclease P complex, and Zc3h12a-like Ribonuclease NYN domain: LOC103702912, LOC103703076, LOC103708506, LOC103722396, LOC103721013
Alba, and Mismatch repair: LOC103695552, LOC103701235, LOC103702472, LOC103703756, LOC103705849, LOC103713201, LOC103721147, LOC103721423, LOC103722782, LOC103722936, LOC103718907
Alba, and Mismatch repair: LOC103701235, LOC103702472, LOC103703756, LOC103713201, LOC103722782
Mixed, incl. LysM domain, and Ubiquitin protein ligase binding: LOC103695735, LOC103698808, LOC103700918, LOC103712002, LOC103720324
Mostly uncharacterized, incl. Regulation of seed development, and Zinc finger: LOC103697897, LOC103698048, LOC103698234, LOC103698273, LOC103701013, LOC103700951, LOC103701610, LOC103702858, LOC103702924, LOC103703089, LOC103704559, LOC103704640, LOC103705083, LOC103705724, LOC103705792, LOC103705862, LOC103706688, LOC103707084, LOC103707419, LOC103708420, LOC103708943, LOC103709517, LOC103709666, LOC103710213, LOC103710237, LOC103710788, LOC103711505, LOC103711996, LOC103712845, LOC103712966, LOC103713451, LOC103713763, LOC103714326, LOC103715775, LOC103716196, LOC103716972, LOC103717554, LOC103717844, LOC103719210, LOC103719751, LOC103720224, LOC103720546, LOC103721034, LOC103722014, LOC103722488, LOC103723541, LOC103697822, LOC103702850, LOC103706643, LOC103709051, LOC103721943, LOC103722312, LOC103696173, LOC103697460, LOC103702265, LOC103708809, LOC103719626
Mixed, incl. Regulation of seed development, and Zinc finger: LOC103697897, LOC103698048, LOC103698234, LOC103701013, LOC103700951, LOC103701610, LOC103702858, LOC103703089, LOC103704559, LOC103704640, LOC103705083, LOC103705724, LOC103705792, LOC103705862, LOC103706688, LOC103707084, LOC103708420, LOC103708943, LOC103709517, LOC103709666, LOC103710213, LOC103710237, LOC103710788, LOC103711505, LOC103711996, LOC103712845, LOC103712966, LOC103713451, LOC103713763, LOC103714326, LOC103715775, LOC103716196, LOC103716972, LOC103717844, LOC103719210, LOC103719751, LOC103721034, LOC103722014, LOC103722488, LOC103723541, LOC103697822, LOC103702850, LOC103706643, LOC103709051, LOC103721943, LOC103722312, LOC103696173, LOC103697460, LOC103702265, LOC103708809
Mixed, incl. Regulation of seed development, and Zinc finger: LOC103697897, LOC103698048, LOC103701013, LOC103700951, LOC103702858, LOC103703089, LOC103704559, LOC103704640, LOC103705083, LOC103705724, LOC103705792, LOC103705862, LOC103706688, LOC103707084, LOC103708420, LOC103708943, LOC103709517, LOC103709666, LOC103710213, LOC103710237, LOC103710788, LOC103711505, LOC103712966, LOC103713451, LOC103713763, LOC103714326, LOC103715775, LOC103716196, LOC103717844, LOC103719210, LOC103719751, LOC103722014, LOC103722488, LOC103723541, LOC103697822, LOC103702850, LOC103706643, LOC103709051, LOC103721943, LOC103696173, LOC103697460, LOC103702265, LOC103708809
Mixed, incl. Kelch motif, and Negative regulation of abscisic acid-activated signaling pathway: LOC103697897, LOC103701013, LOC103702858, LOC103703089, LOC103705083, LOC103705724, LOC103705792, LOC103705862, LOC103707084, LOC103708420, LOC103708943, LOC103709666, LOC103710237, LOC103710788, LOC103712966, LOC103713451, LOC103714326, LOC103716196, LOC103717844, LOC103719210, LOC103719751, LOC103722014, LOC103722488, LOC103721943, LOC103696173, LOC103697460, LOC103708809
Mixed, incl. Kelch motif, and Histone phosphorylation: LOC103697897, LOC103701013, LOC103703089, LOC103705083, LOC103705724, LOC103705792, LOC103705862, LOC103708420, LOC103709666, LOC103710237, LOC103710788, LOC103712966, LOC103716196, LOC103717844, LOC103719210, LOC103722014, LOC103722488, LOC103696173
Mixed, incl. Positive regulation of isoprenoid metabolic process, and Other types of O-glycan biosynthesis: LOC103697897, LOC103701013, LOC103703089, LOC103705083, LOC103705724, LOC103708420, LOC103709666, LOC103710788, LOC103712966, LOC103717844, LOC103719210, LOC103722014, LOC103696173
Mixed, incl. Positive regulation of isoprenoid metabolic process, and Other types of O-glycan biosynthesis: LOC103697897, LOC103705083, LOC103708420, LOC103709666, LOC103696173
Mixed, incl. Kelch motif, and Histone phosphorylation: LOC103703089, LOC103705724, LOC103710788, LOC103712966, LOC103717844
Mixed, incl. Regulation of glycolytic process, and Uncharacterized conserved protein (DUF2358): LOC103707084, LOC103713451, LOC103714326, LOC103719751, LOC103697460, LOC103708809
Mixed, incl. Regulation of seed development, and 1-18:1-2-16:0-monogalactosyldiacylglycerol lipase activity: LOC103698048, LOC103700951, LOC103704559, LOC103704640, LOC103706688, LOC103709517, LOC103711505, LOC103713763, LOC103697822, LOC103702850, LOC103706643, LOC103709051
Mixed, incl. 1-18:1-2-16:0-monogalactosyldiacylglycerol lipase activity, and Regulation of floral organ abscission: LOC103700951, LOC103704640, LOC103706688, LOC103709517, LOC103711505, LOC103702850
Mixed, incl. ACT domain, and Stromule: LOC103698234, LOC103711996, LOC103716972, LOC103721034, LOC103722312
Mixed, incl. 5-3 DNA helicase activity, and Arachidonate production from DAG: LOC103698273, LOC103702924, LOC103707419, LOC103717554, LOC103720224, LOC103720546, LOC103719626
Mixed, incl. Probable lipid transfer, and Berberine and berberine like: LOC103696191, LOC103698955, LOC103701126, LOC103704828, LOC103711052, LOC103715987, LOC103717577, LOC103719635, LOC103723050, LOC103706199, LOC103709761, LOC103710177
Berberine and berberine like , and Probable lipid transfer: LOC103698955, LOC103704828, LOC103719635, LOC103706199, LOC103709761
Mixed, incl. Regulation of sulfur amino acid metabolic process, and Plasma-membrane choline transporter: LOC103696191, LOC103701126, LOC103715987, LOC103717577, LOC103723050, LOC103710177
Mostly uncharacterized, incl. Regulation of viral process, and Putative lipopolysaccharide-modifying enzyme.: LOC103698226, LOC103698582, LOC103698898, LOC103699169, LOC103700406, LOC103703084, LOC103703367, LOC103703519, LOC103703820, LOC103704932, LOC103705494, LOC103705787, LOC103706595, LOC103707364, LOC103708424, LOC103709959, LOC103710316, LOC103710350, LOC103710304, LOC103712528, LOC103713183, LOC103713251, LOC103713488, LOC103713952, LOC103714291, LOC103714528, LOC103715931, LOC103716418, LOC103716403, LOC103717086, LOC103717450, LOC103717497, LOC103718803, LOC103719178, LOC103719411, LOC103719853, LOC103719971, LOC103720408, LOC103721408, LOC103699876, LOC108511813, LOC103724368, LOC103698416, LOC103703147, LOC103701913, LOC113462602, LOC103702775, LOC103705393, LOC103714848, LOC103715731, LOC103718344, LOC103718991
Mostly uncharacterized, incl. Protein of unknown function (DUF3675) , and 2OG-Fe(II) oxygenase superfamily: LOC103698226, LOC103698582, LOC103699169, LOC103700406, LOC103703367, LOC103703519, LOC103703820, LOC103704932, LOC103705787, LOC103707364, LOC103708424, LOC103709959, LOC103712528, LOC103713183, LOC103713251, LOC103713488, LOC103713952, LOC103714291, LOC103714528, LOC103715931, LOC103716418, LOC103716403, LOC103717086, LOC103717497, LOC103718803, LOC103719178, LOC103719853, LOC103719971, LOC103721408, LOC103703147, LOC103701913, LOC103702775, LOC103714848, LOC103715731, LOC103718991
Mostly uncharacterized, incl. 2OG-Fe(II) oxygenase superfamily, and Fringe-like: LOC103698226, LOC103699169, LOC103703367, LOC103703519, LOC103703820, LOC103704932, LOC103707364, LOC103709959, LOC103713183, LOC103713251, LOC103713488, LOC103714528, LOC103715931, LOC103717497, LOC103718803, LOC103719178, LOC103719971, LOC103721408, LOC103702775, LOC103715731
Mostly uncharacterized, incl. Gtr1/RagA G protein conserved region, and Protease binding: LOC103698226, LOC103703519, LOC103703820, LOC103704932, LOC103713183, LOC103713251, LOC103714528, LOC103715931, LOC103717497, LOC103718803, LOC103719971, LOC103702775, LOC103715731
Mixed, incl. Gtr1/RagA G protein conserved region, and Four repeated domains in the Fasciclin I family of proteins, present in many other contexts.: LOC103698226, LOC103703820, LOC103704932, LOC103713251, LOC103714528, LOC103715931
Mixed, incl. Fringe-like, and SnoaL-like domain: LOC103699169, LOC103707364, LOC103713488, LOC103719178, LOC103721408
Mixed, incl. N6-(Delta2-isopentenyl)-adenosine 5-monophosphate phosphoribohydrolase activity, and Mon1-Ccz1 complex: LOC103698582, LOC103705787, LOC103708424, LOC103712528, LOC103713952, LOC103714291, LOC103717086, LOC103719853, LOC103703147, LOC103701913, LOC103718991
Mon1-Ccz1 complex, and Maintenance of root meristem identity: LOC103705787, LOC103714291, LOC103719853, LOC103703147, LOC103701913
Mixed, incl. Regulation of viral process, and Putative lipopolysaccharide-modifying enzyme.: LOC103698898, LOC103703084, LOC103705494, LOC103706595, LOC103710316, LOC103710350, LOC103710304, LOC103717450, LOC103719411, LOC103720408, LOC103699876, LOC108511813, LOC103724368, LOC103698416, LOC113462602, LOC103705393, LOC103718344
Mixed, incl. Regulation of viral process, and Putative lipopolysaccharide-modifying enzyme.: LOC103698898, LOC103703084, LOC103705494, LOC103706595, LOC103710316, LOC103710350, LOC103710304, LOC103717450, LOC103719411, LOC103724368, LOC103698416, LOC103718344
Mixed, incl. Putative lipopolysaccharide-modifying enzyme., and PAR1 protein: LOC103703084, LOC103706595, LOC103710316, LOC103719411, LOC103724368, LOC103698416
Regulation of viral process, and Tandem repeat in fly CG14066 (La related protein), human KIAA0731 and worm R144.7. Unknown function.: LOC103698898, LOC103705494, LOC103710350, LOC103710304, LOC103717450, LOC103718344
